A KEGG organism pathway
Organism: Pelagerythrobacter marinus (Prokaryotes > Bacteria > Alphaproteobacteria > Pelagerythrobacter)
Genes are placed on KEGG's reference pathway by orthology. The organism may not use every step.
Only part of this genome's gene assignments is listed here.

## Interactions and regulation (reference wiring, genes placed by orthology)
* Key: -> activation, -| inhibition, => induced expression, =| repressed expression, --- binding, -+- dissociation, ..> indirect effect, -/- lost interaction, ... state change.
* Orthophosphate is linked to the complex of pstB + pstA + pstC (relation type not given)
* Molybdate is linked to the complex of NCF86_08740 [modC] + modB + modA (relation type not given)
* Lipopolysaccharide is linked to the complex of lptB + lptG + lptF (relation type not given)
* Heme is linked to the complex of ccmA + ccmC (relation type not given)
* Betaine/Choline/L-Proline is linked to NCF86_13920 [opuA] (relation type not given)
* Phospholipid is linked to the complex of mlaC + mlaB (relation type not given)
* AI-2 is linked to the complex of lsrA + NCF86_15920 [lsrD] + lsrC + lsrB (relation type not given)

## Genes
* NCF86_08740: ATP-binding cassette domain-containing protein [K02017; EC 7.3.2.5]
* modB (NCF86_08735): molybdate transport system permease protein [K02018]
* modA (NCF86_08730): molybdate transport system substrate-binding protein [K02020]
* pstB (NCF86_04880): phosphate ABC transporter ATP-binding protein PstB [K02036; EC 7.3.2.1]
* pstC (NCF86_04890): phosphate transport system permease protein [K02037]
* pstA (NCF86_04885): phosphate transport system permease protein [K02038]
* ccmA (NCF86_02155): heme ABC exporter ATP-binding protein CcmA [K02193; EC 7.6.2.5]
* ccmC (NCF86_06285): heme exporter protein C [K02195]
* NCF86_13920: ATP-binding cassette domain-containing protein [K05847; EC 7.6.2.9]
* lptB (NCF86_11075): LPS export ABC transporter ATP-binding protein [K06861; EC 7.5.2.5]
* lptB (NCF86_15375): LPS export ABC transporter ATP-binding protein [K06861; EC 7.5.2.5]
* lptF (NCF86_00445): lipopolysaccharide export system permease protein [K07091]
* mlaB (NCF86_15425): phospholipid transport system transporter-binding protein [K07122]
* mlaC (NCF86_15420): phospholipid transport system substrate-binding protein [K07323]
* ftsE (NCF86_14510): cell division transport system ATP-binding protein [K09812]
* lsrB (NCF86_15925): autoinducer 2 ABC transporter substrate-binding protein LsrB [K10555]
* lsrC (NCF86_15915): autoinducer 2 ABC transporter permease LsrC [K10556]
* NCF86_15920: autoinducer 2 import system permease LsrD [K10557]
* lsrA (NCF86_15910): autoinducer 2 ABC transporter ATP-binding protein LsrA [K10558]
* lptG (NCF86_00440): lipopolysaccharide export system permease protein [K11720]

Name of this pathway: ABC transporters - Pelagerythrobacter marinus
KEGG pathway pmas02010
Class: Environmental Information Processing > Membrane transport
